Organism: Mus musculus (translated from human by orthology)

Regulation collected from pathway and interaction resources:
- Ar (Androgen receptor) regulates transcription of [this gene product] [HTRIdb; PMID 20610535]
- Cebpa (CCAAT/enhancer-binding protein alpha) induces transcription of [this gene product] [ARACNe-GTEx, ExTRI, NTNU.Curated, PAZAR, RegNetwork, TRED, DoRothEA confidence A; PMID 21252226]
- Cebpe (CCAAT/enhancer-binding protein epsilon) induces transcription of [this gene product] [ExTRI, HTRI, HTRIdb, DoRothEA confidence D; PMID 17688422]
- Crem (cAMP-responsive element modulator) induces transcription of [this gene product] [ExTRI, GEREDB, TRRUST, DoRothEA confidence D; PMID 15225122]

Target: Gpx4
Identifier: O70325
Protein name: Phospholipid hydroperoxide glutathione peroxidase GPX4